Organism: Physcomitrium patens
Source: MapMan bin assignment (MapMan store resource 542)

Scaffold component (1):
pp3c27_8140v3.1

Component OHP1 (2):
pp3c18_21050v3.1, pp3c22_8010v3.1

Component OHP2 (2):
pp3c1_8300v3.1, pp3c2_26700v3.1

MapMan bin: Photosynthesis > photophosphorylation > photosystem II > assembly > HCF244-OHP assembly factor complex
Identifier: 1.1.1.3.7
Parent bin: Photosynthesis > photophosphorylation > photosystem II > assembly
Child terms with annotated genes: Photosynthesis > photophosphorylation > photosystem II > assembly > HCF244-OHP assembly factor complex > scaffold component HCF244 (1); Photosynthesis > photophosphorylation > photosystem II > assembly > HCF244-OHP assembly factor complex > component OHP1 (2); Photosynthesis > photophosphorylation > photosystem II > assembly > HCF244-OHP assembly factor complex > component OHP2 (2)
